Nfkbib
Organism: Rattus norvegicus (translated from human by orthology)
Modification: phosphorylation
Evidence: text mining, prediction, high-throughput screens or automatic expansion of pathway diagrams; not curated as such by hand; the effect may be indirect

Proteins and sites reported downstream:
- Nfkbia: Ser32 [REACH; PMID 9529147]; Ser36 [REACH; PMID 9529147]